A KEGG organism pathway
Organism: Meleagris gallopavo (turkey) (Eukaryotes > Animals > Birds > Galliformes)
The steps and any description are KEGG's general ones. This genome's genes are matched to them by orthology.

Reactions
  L-Selenocysteine => L-Alanine + Hydrogen selenide. L-Selenocysteine + Reduced acceptor <=> Hydrogen selenide + L-Alanine + Acceptor (R03599, EC 4.4.1.16). Catalysed by selenocysteine lyase: SCLY (100550094).
  Hydrogen selenide => Selenophosphoric acid. ATP + Hydrogen selenide + H2O <=> AMP + Selenophosphoric acid + Orthophosphate (R03595, EC 2.7.9.3). Catalysed by selenide, water dikinase: SEPHS1 (100550629).
  O-Phosphoseryl-tRNA(Sec) + Selenophosphoric acid => L-Selenocysteinyl-tRNA(Sec). O-Phosphoseryl-tRNA(Sec) + Selenophosphoric acid + H2O <=> L-Selenocysteinyl-tRNA(Sec) + 2 Orthophosphate (R08224, EC 2.9.1.2). Catalysed by O-phospho-L-seryl-tRNASec:L-selenocysteinyl-tRNA synthase: SEPSECS (100541247).
  Selenate => Adenylyl selenate. ATP + Selenate <=> Diphosphate + Adenylyl selenate (R04929, EC 2.7.7.4). Catalysed by 3'-phosphoadenosine 5'-phosphosulfate synthase: PAPSS2 (100540947), PAPSS1 (100543301).
  Se-Methyl-L-selenocysteine => Methaneselenol. Se-Methyl-L-selenocysteine + H2O <=> Pyruvate + Ammonia + Methaneselenol (R09366, EC 4.4.1.1, 4.4.1.13). Catalysed by kynurenine---oxoglutarate transaminase / cysteine-S-conjugate beta-lyase / glutamine---phenylpyruvate transaminase: KYAT1 (100545698), KYAT3 (100546759); cystathionine gamma-lyase: CTH (100541672).
  Se-Methyl-L-selenocysteine => Methylselenopyruvate. Se-Methyl-L-selenocysteine + 4-Methylthio-2-oxobutanoic acid <=> Methylselenopyruvate + L-Methionine (R09373, EC 2.6.1.-). Catalysed by kynurenine---oxoglutarate transaminase / cysteine-S-conjugate beta-lyase / glutamine---phenylpyruvate transaminase: KYAT1, KYAT3.
  L-Selenocystathionine => Selenohomocysteine. L-Selenocystathionine + H2O <=> Selenohomocysteine + Ammonia + Pyruvate (R04941, EC 4.4.1.13). Catalysed by kynurenine---oxoglutarate transaminase / cysteine-S-conjugate beta-lyase / glutamine---phenylpyruvate transaminase: KYAT1, KYAT3.
  Selenohomocysteine => L-Selenomethionine. Selenohomocysteine + 5-Methyltetrahydropteroyltri-L-glutamate <=> L-Selenomethionine + Tetrahydropteroyltri-L-glutamate (R09365, EC 2.1.1.13). Catalysed by 5-methyltetrahydrofolate--homocysteine methyltransferase: MTR (100549200).
  L-Selenomethionine => Methaneselenol. L-Selenomethionine + H2O <=> Methaneselenol + Ammonia + 2-Oxobutanoate (R04770, EC 4.4.1.1). Catalysed by cystathionine gamma-lyase: CTH.
  L-Selenomethionine => Selenomethionyl-tRNA(Met). ATP + L-Selenomethionine + tRNA(Met) <=> AMP + Diphosphate + Selenomethionyl-tRNA(Met) (R04773, EC 6.1.1.10). Catalysed by methionyl-tRNA synthetase: MARS2 (100542327), MARS1 (100547453), 104915862.
  Selenite => Hydrogen selenide. Hydrogen selenide + 3 NADP+ + 3 H2O <=> Selenite + 3 NADPH + 5 H+ (R03596, EC 1.8.1.9). Catalysed by thioredoxin reductase (NADPH): TXNRD3 (100539983), TXNRD1 (100545667), TXNRD2 (100546003).
  L-Seryl-tRNA(Sec) => O-Phosphoseryl-tRNA(Sec). L-Seryl-tRNA(Sec) + ATP <=> O-Phosphoseryl-tRNA(Sec) + ADP (R08223, EC 2.7.1.164). Catalysed by O-phosphoseryl-tRNA(Sec) kinase: PSTK (100541977).
  Methylselenic acid => Methaneselenol. 2 NADPH + 2 H+ + Methylselenic acid <=> 2 NADP+ + 2 H2O + Methaneselenol (R09372, EC 1.8.1.9). Catalysed by thioredoxin reductase (NADPH): TXNRD3, TXNRD1, TXNRD2.

This pathway is Selenocompound metabolism - Meleagris gallopavo (turkey).
KEGG pathway mgp00450
Class: Metabolism > Metabolism of other amino acids
